Clusters of the STRING functional association network
Organism: Yersinia pestis CO92

Mixed, incl. DDE transposase retroviral integrase sub-family, and DNA strand elongation: ypmt1.57c-2, y1093-2, YPO_RS10345, y1093-23, y0016, ypmt1.57c-26, y1093-27
Mixed, incl. PPIC-type PPIASE domain, and Metallo-dependent phosphatase-like: YPO_RS01685, apaH, apaG, b0051, pdxA, b0053, b0055, YPO_RS04775, YPO_RS11635, yfcE, YPO_RS16235, alaS, ppiC
Mixed, incl. Translesion synthesis, and SurA N-terminal domain: apaH, apaG, b0051, pdxA, b0053
Mixed, incl. DNA strand exchange activity, and Exonuclease activity: YPO_RS10465, YPO_RS21825, YPO1899, y1093-22, ypmt1.57c-22
Mostly uncharacterized, incl. HNH nucleases, and Chromosome organization: YPO_RS04150, YPO0635, YPO_RS04155, y1093-8, ypmt1.57c-8, YPO_RS04170, YPO_RS04175, YPO_RS22020, YPO_RS04180, YPO0642, YPO_RS11500, YPO_RS11505
Mixed, incl. HNH nucleases, and Chromosome organization: y1093-8, ypmt1.57c-8, YPO_RS04170, YPO_RS04175, YPO_RS22020, YPO_RS04180
Mixed, incl. DHHA1 domain, and Tetratricopeptide repeat: YPO_RS01685, YPO_RS04775, YPO_RS11635, YPO_RS16235, alaS
Mixed, incl. Telomere recombination, and Formyl transferase, C-terminal: fmt, def, smg, tsaC, YPO_RS02225
Mixed, incl. Antioxidant activity, and Stress response: YPO_RS01360, grxC, hslU, hslV, hslO, hslR, YPO_RS02745, crpB, crpA, YPO_RS02960, dnaK, dnaJ, grpE, YPO_RS06820, katA, YPO_RS07415, YPO_RS07550, grxA, clpS, clpA, trxB, ndh, htpX, msrB, tpx, gst, sodB, btuE, yegD, clpB5, YPO_RS15995, ybbN, htpG, capR, clpX, clpP, thiJ, ahpC, trxC, clpB-2, msrA, yhhQ, fipA, YPO_RS20715, gor, sodA, hslS, hslT
Mixed, incl. Stress response, and Protein catabolic process: hslU, hslV, hslO, hslR, YPO_RS02745, crpB, crpA, YPO_RS02960, dnaK, dnaJ, grpE, YPO_RS06820, clpS, clpA, htpX, msrB, yegD, clpB5, ybbN, htpG, capR, clpX, clpP, clpB-2, msrA, hslS, hslT
Stress response, and Protein catabolic process: hslU, hslV, crpB, crpA, YPO_RS02960, dnaK, dnaJ, grpE, clpS, clpA, yegD, clpB5, htpG, capR, clpX, clpP, clpB-2, hslS, hslT
Unfolded protein binding, and Peptidase complex: hslU, hslV, crpB, crpA, YPO_RS02960, dnaK, dnaJ, grpE, yegD, htpG, clpB-2
De novo post-translational protein folding, and ATPase regulator activity: crpB, crpA, dnaK, dnaJ, grpE
Protein quality control for misfolded or incompletely synthesized proteins, and Ribosomal protein L7/L12, C-terminal/adaptor protein ClpS-like: clpS, clpA, capR, clpX, clpP
Antioxidant activity, and Thioredoxin-like domain: YPO_RS01360, grxC, katA, YPO_RS07415, YPO_RS07550, grxA, trxB, ndh, tpx, gst, sodB, btuE, YPO_RS15995, thiJ, ahpC, trxC, yhhQ, fipA, YPO_RS20715, gor, sodA
Antioxidant activity, and Thioredoxin-like domain: katA, YPO_RS07550, trxB, ndh, tpx, gst, sodB, btuE, YPO_RS15995, thiJ, ahpC, trxC, fipA, YPO_RS20715, gor, sodA
Reactive oxygen species metabolic process, and AhpC/TSA family: katA, tpx, sodB, YPO_RS15995, thiJ, ahpC, sodA
Glutathione metabolic process, and Glutathione S-transferase, N-terminal domain: YPO_RS07550, gst, btuE, YPO_RS20715, gor
Iron-sulfur cluster assembly, and tRNA thio-modification: nfuA, ygfZ, csdE, csdA, YPO_RS11690, sufE, sufS, sufD, sufC, sufB, sufA, iscX, fdx, hsc, hscB, iscA, nifU, iscS, iscR, thiI, erpA, YPO_RS19195, tusA, cyaY
Iron-sulfur cluster assembly, and tRNA thio-modification: nfuA, ygfZ, YPO_RS11690, iscX, fdx, hsc, hscB, iscA, nifU, iscS, iscR, thiI, erpA, YPO_RS19195, tusA, cyaY
Iron-sulfur cluster assembly, and Transcription regulator Rrf2: nfuA, iscX, fdx, hsc, hscB, iscA, nifU, iscS, iscR, YPO_RS19195, cyaY
Protein maturation by iron-sulfur cluster transfer, and Heat shock protein 70 family: iscX, fdx, hsc, hscB, iscA
Cysteine desulfurase, and Iron-sulfur cluster assembly: sufS, sufD, sufC, sufB, sufA
Ribonucleoside monophosphate biosynthetic process, and Pyrimidine metabolism: YPO_RS01200, pyrE, yrfG, codA, adeK, b4384, b0032, b0033, YPO_RS05505, ppnN, pndA, pyrD, cdd, b2066, b1062, tmk, purB, purT, tdk, pyrF, yfbR, cvpA, purF, ads, upp, purI, purN, guaA, guaB, purI-2, purC, purE, purK, gsk, apt, ppnP, gpp, b0125, guaC, cpdB, pyrB, pyrI, purH, purD, udp, yieG
Ribonucleoside monophosphate biosynthetic process, and Permease family: YPO_RS01200, pyrE, adeK, b4384, b0032, b0033, YPO_RS05505, pndA, pyrD, b1062, purB, purT, pyrF, cvpA, purF, ads, purI, purN, guaA, guaB, purI-2, purC, purE, purK, gsk, apt, gpp, b0125, guaC, pyrB, pyrI, purH, purD, yieG
Purine nucleoside monophosphate biosynthetic process, and Nucleoside phosphorylase domain: adeK, b4384, YPO_RS05505, pndA, purB, purT, cvpA, purF, ads, purI, purN, guaA, guaB, purI-2, purC, purE, purK, gsk, apt, gpp, b0125, guaC, purH, purD, yieG
De novo IMP biosynthetic process: purT, cvpA, purF, purI, purN, purI-2, purC, purE, purK, purD
De novo IMP biosynthetic process: purF, purI, purN, purI-2, purD
Purine nucleoside monophosphate biosynthetic process, and Nucleoside phosphorylase domain: adeK, b4384, pndA, purB, guaA, guaB, gsk, apt, gpp, b0125, guaC, purH
GMP biosynthesis, and De novo AMP biosynthetic process: adeK, purB, guaA, guaB, guaC, purH
